Organism: Marchantia polymorpha
Source: MpolymorphaCyc enzyme list, placed on PMN pathways by enzyme name (computationally predicted pathway/genome database)

Steps:
1. L-aspartate + IMP + GTP => adenylosuccinate + phosphate + GDP + 2 H+ (EC 6.3.4.4)
   enzyme: adenylosuccinate synthetase, encoded by Mapoly0035s0034
2. adenylosuccinate => AMP + fumarate (EC 4.3.2.2)
   enzyme: adenylosuccinate lyase, encoded by Mapoly0031s0040
3. ATP + AMP <=> 2 ADP (EC 2.7.4.3)
   enzyme: adenylate kinase, encoded by Mapoly0019s0102, Mapoly0010s0027, Mapoly0046s0092, Mapoly0012s0053, Mapoly0139s0019, Mapoly0153s0020

Genes (8): Mapoly0035s0034, Mapoly0031s0040, Mapoly0019s0102, Mapoly0010s0027, Mapoly0046s0092, Mapoly0012s0053, Mapoly0139s0019, Mapoly0153s0020

This is the pathway adenosine ribonucleotides de novo biosynthesis

Identifier: PWY-7219
Pathway class: Purine Riboucleotide De Novo Biosynthesis
Part of: superpathway of purine nucleotides de novo biosynthesis I; superpathway of adenosine nucleotides de novo biosynthesis I
Linked pathways: IMP -> Inosine-5'-phosphate Biosynthesis; L-aspartate -> L-aspartate biosynthesis; ADP -> ATP biosynthesis -> adenosine deoxyribonucleotides de novo biosynthesis I
Evidence in the reference record: experimental

Summary (from the reference record of this pathway):
The first purine nucleotide that is synthesized de novo is IMP (IMP). IMP is converted to adenylo-succinate by the enzyme adenylosuccinate synthetase, and the later is converted to the first adenosine nucleotide, AMP (AMP), by the action of adenylosuccinate lyase. AMP is phosphorylated to ADP and subsequently to ATP. The first reaction is catalyzed by adenylate kinase. Reactions that convert ADP to ATP are numerous and found in multiple pathways, including fueling pathways such as anaerobic respiration, TCA-cycle based aerobic respiration, fermentation, and glycolysis. However, a major source for this conversion is the ATP synthase complex, which is membrane bound and utilizes the proton gradient across membranes to phosphorylate ADP. This is the reaction depicted in this pathway. ADP can also be converted to the deoxy form. In bacterial systems genetic studies indicate that the majority of de novo purine biosynthetic genes are unlinked but may act as a single unit of regulation controlled by the `purR' repressor protein [PMID 2404765].
